MapMan bin: Protein modification > phosphorylation > protein serine/threonine phosphatase superfamily > PPP Fe-Zn-dependent phosphatase families > PP4-class phosphatase complex
Species: Oryza sativa ssp. japonica
Database: MapMan bin assignment (PLAZA 5.0)
Identifier: 18.4.25.1.3
Parent bin: Protein modification > phosphorylation > protein serine/threonine phosphatase superfamily > PPP Fe-Zn-dependent phosphatase families
Child terms with annotated genes: Protein modification > phosphorylation > protein serine/threonine phosphatase superfamily > PPP Fe-Zn-dependent phosphatase families > PP4-class phosphatase complex > catalytic component PP4c (1); Protein modification > phosphorylation > protein serine/threonine phosphatase superfamily > PPP Fe-Zn-dependent phosphatase families > PP4-class phosphatase complex > regulatory component PP4R2L (1); Protein modification > phosphorylation > protein serine/threonine phosphatase superfamily > PPP Fe-Zn-dependent phosphatase families > PP4-class phosphatase complex > regulatory component PP4R3 (1)

Protein modification > phosphorylation > protein serine/threonine phosphatase superfamily > PPP Fe-Zn-dependent phosphatase families > PP4-class phosphatase complex > catalytic component PP4c (1):
- LOC4346619 (serine/threonine-protein phosphatase PP-X isozyme 2)

Protein modification > phosphorylation > protein serine/threonine phosphatase superfamily > PPP Fe-Zn-dependent phosphatase families > PP4-class phosphatase complex > regulatory component PP4R2L (1):
LOC4340824

Protein modification > phosphorylation > protein serine/threonine phosphatase superfamily > PPP Fe-Zn-dependent phosphatase families > PP4-class phosphatase complex > regulatory component PP4R3 (1):
- LOC4326847 (uncharacterized LOC4326847)
